Organism: Brassica oleracea
Source: MapMan bin assignment (PLAZA 5.0)

Genes assigned to this bin (5):
BolC3t14676H, BolC7t46796H, BolC1t00005H, BolC8t51635H, BolC6t35230H

MapMan bin: Enzyme classification > EC_3 hydrolases > EC_3.5 hydrolase acting on carbon-nitrogen bond, other than peptide bond
Identifier: 50.3.5
Parent bin: Enzyme classification > EC_3 hydrolases
